Organism: Saccharum spontaneum
Source: MapMan bin assignment (PLAZA 5.0)

Genes assigned to this bin (35):
Sspon.05G0019140-7P, Sspon.07G0034640-1C, Sspon.05G0019140-3P, Sspon.05G0019140-2B, Sspon.02G0053540-1C, Sspon.03G0044290-1C, Sspon.05G0019140-8P, Sspon.02G0031780-2C, Sspon.05G0006070-2C, Sspon.01G0024130-2C, Sspon.05G0006070-3D, Sspon.05G0019140-3C, Sspon.08G0007810-2C, Sspon.02G0053540-2D, Sspon.05G0019140-1P, Sspon.03G0044290-1T, Sspon.05G0019140-6P, Sspon.01G0018490-2B, Sspon.05G0019140-5P, Sspon.02G0031780-1A, Sspon.01G0018490-4D, Sspon.03G0044290-2D, Sspon.01G0024410-1A, Sspon.05G0019140-4D, Sspon.02G0053540-1T,
Sspon.01G0024130-1A, Sspon.01G0018490-1A, Sspon.01G0018490-3C, Sspon.05G0006070-1A, Sspon.05G0019140-2P, Sspon.04G0031910-1C, Sspon.01G0024410-3D, Sspon.05G0019140-1A, Sspon.05G0019140-4P, Sspon.08G0007810-3D

MapMan bin: Solute transport > carrier-mediated transport > APC superfamily > APC family > cationic amino acid transporter (CAT)
Identifier: 24.2.3.5.2
Parent bin: Solute transport > carrier-mediated transport > APC superfamily > APC family
